Pyridoxal 5'-phosphate salvage in Brenneria roseae subsp. americana

Class: Cofactor metabolism. Proteins placed by automatic annotation (unreviewed entries).

Sub-pathway: pyridoxal 5'-phosphate from pyridoxal
Step 1 of 1: pyridoxal kinase (EC 2.7.1.35). Genes: pdxY (B4923_03970, A0A2U1TXG1)
  pyridoxal + ATP = pyridoxal 5'-phosphate + ADP + H(+) [RHEA:10224]

Sub-pathway: pyridoxal 5'-phosphate from pyridoxine 5'-phosphate
Step 1 of 1: pyridoxal 5'-phosphate synthase (EC 1.4.3.5). Genes: pdxH (B4923_03980, A0A2U1TXF3)
  pyridoxine 5'-phosphate + O2 = pyridoxal 5'-phosphate + H2O2 [RHEA:15149]
  pyridoxamine 5'-phosphate + O2 + H2O = pyridoxal 5'-phosphate + H2O2 + NH4(+) [RHEA:15817]
